sakuranetin biosynthesis

Organism: Zea mays Il14H
Source: MaizeGDB_E2P2_Il14H E2P2 pathway table (computationally predicted pathway/genome database)

Identifier: PWY-5116
Pathway class: Flavanone Biosynthesis; Flavonoid Phytoalexin Biosynthesis
Linked pathways: (2S)-naringenin -> flavonoid biosynthesis
Expected taxonomic range: Magnoliopsida
Expected taxonomic range: Magnoliopsida
References: PMID 15388982, 12596847, 10803956, 10975503, 9013895, 15907692, 12943774, 8987602, 8651913, 10814825, 12576658

Summary (from the reference record of this pathway):
General background: Sakuranetin (5,4'-dihydroxy-7-methoxyflavanone), an flavonoid phytoalexin belongs to a biosynthetic diverse group of compounds involved in the self-defense system of rice against fungal attacks. Besides the phenylpropanoid derivative sakuranetin the other phytoalexins of importance in rice are diterpenes (diterpene phytoalexins precursors biosynthesis) such as momilactone A, oryzalexin A and phytocassane A [PMID 15388982]. The antifungal activity of sakuranetin against Magnaporthe grisea (anamorph, Pyricularia oryzae) the agent of blast, a fungal rice disease causing yield losses up to 50% worldwide was significantly higher than its direct precursor naringenin. Sakuranetin is a highly inducible compound being formed after UV-irradiation [PMID 12596847], methionine application and wounding [PMID 10803956], jasmonic acid, CuCl2 and the phytotoxin coronatine [PMID 10975503], treatment with (-)-enantiomers of jasmonate-amino acid-conjugates, e.g. (-)-jasmonoyl-L-phenylalanine [PMID 9013895] and after fungal infection [PMID 12596847] [PMID 15907692]. However, sakuranetin is not restricted to rice and has also been found in other plants executing a similar function as a phytoalexin [PMID 12943774]. About the pathway: Sakuranetin is catalyzed by the naringenin 7-O-methyltransferase from naringenin using S-adenosyl-L-methionine as methyl group donor. The 7-O-methylation has been discussed as the fungi-toxic principle since naringenin itself does not exhibit mentionable anti-fungal activities. It has been demonstrated that introducing a methyl group to the 7-O-position of the flavonoid A-ring of potential phytoalexins such as apigeninidin considerably increased the fungicidal activity [PMID 8987602]. The naringenin 7-O-methyltransferase (NOMT) catalyzing the formation of sakuranetin has been purified from Oryza sativa and characterized with regard to physical properties and kinetic parameters [PMID 8651913] [PMID 10814825]. Besides naringenin other flavanones such as luteolin and apigenin (see luteolin biosynthesis) were accepted as substrates with comparable turnover rates but isoflavanones, dihydroflavonols and phenylpropanoid acids, e.g. caffeic acid were not [PMID 10814825]. The degradation of sakuranetin has been far less investigated. The metabolism of sakuranetin by the filamentous fungi Cunninghamella elegans yielded both naringenin and its 4'-sulfate derivative indicating that the fungus is able to demethylate at the 7-O-position of the flavanone A ring followed by sulfation of the 4'-position in ring B [PMID 12576658].

Reaction steps:
1. S-adenosyl-L-methionine + (2S)-naringenin => (2S)-sakuranetin + S-adenosyl-L-homocysteine + H+ (EC 2.1.1.232; RXN-7773)
   enzyme: naringenin 7-O-methyltransferase, encoded by Zm00028ab410450

Genes (1): Zm00028ab410450
